A KEGG organism pathway
Organism: Mercenaria mercenaria (northern quahog) (Eukaryotes > Animals > other Protostomes > Mollusks)
Genes are placed on KEGG's reference pathway by orthology. The organism may not use every step.

Reaction sequence 1 (genes listed for only part of it)
(1) Propanoyl-CoA <=> Propenoyl-CoA. Electron-transferring flavoprotein + Propanoyl-CoA <=> Reduced electron-transferring flavoprotein + Propenoyl-CoA (R04432, EC 1.3.8.1). Catalysed by butyryl-CoA dehydrogenase: 123534001. Alternatively: Propanoyl-CoA + Oxygen <=> Propenoyl-CoA + Hydrogen peroxide (R12356, EC 1.3.3.6). Catalysed by acyl-CoA oxidase: 123530566, 123534499, 123539666, 123539667, 123539705.
(2) Propenoyl-CoA <=> 3-Hydroxypropionyl-CoA. 3-Hydroxypropionyl-CoA <=> Propenoyl-CoA + H2O (R03045, EC 4.2.1.17). Catalysed by enoyl-CoA hydratase: 123563245; enoyl-CoA hydratase / 3-hydroxyacyl-CoA dehydrogenase / 3,2-trans-enoyl-CoA isomerase: 128546985; enoyl-CoA hydratase / long-chain 3-hydroxyacyl-CoA dehydrogenase: 123524417.
(3) 3-Hydroxypropionyl-CoA => 3-Hydroxypropanoate. 3-Hydroxypropanoate + CoA <=> 3-Hydroxypropionyl-CoA + H2O (R03158, EC 3.1.2.4). Catalysed by 3-hydroxyisobutyryl-CoA hydrolase: 123561536.
(4) 3-Hydroxypropanoate <=> 3-Oxopropanoate. Reaction R01608. No gene is listed for this step.
(5) 3-Oxopropanoate => Acetyl-CoA. 3-Oxopropanoate + CoA + NAD+ <=> Acetyl-CoA + CO2 + NADH + H+ (R00705, EC 1.2.1.18, 1.2.1.27). Catalysed by malonate-semialdehyde dehydrogenase (acetylating) / methylmalonate-semialdehyde dehydrogenase: 123539975. Alternatively: 3-Oxopropanoate + CoA + NADP+ <=> Acetyl-CoA + CO2 + NADPH + H+ (R00706, EC 1.2.1.18). Catalysed by malonate-semialdehyde dehydrogenase (acetylating) / methylmalonate-semialdehyde dehydrogenase: 123539975.

Reaction sequence 2 (genes listed for only part of it)
(1) Propanoyl-CoA => (S)-Methylmalonyl-CoA. ATP + Propanoyl-CoA + HCO3- <=> ADP + Orthophosphate + (S)-Methylmalonyl-CoA (R01859, EC 6.4.1.3). Catalysed by propionyl-CoA carboxylase alpha subunit: 123554587; propionyl-CoA carboxylase beta subunit: 123554473.
(2) (S)-Methylmalonyl-CoA <=> (R)-Methylmalonyl-CoA. (R)-Methylmalonyl-CoA <=> (S)-Methylmalonyl-CoA (R02765, EC 5.1.99.1). Catalysed by methylmalonyl-CoA/ethylmalonyl-CoA epimerase: 123522969.
(3) (R)-Methylmalonyl-CoA <=> Succinyl-CoA. Reaction R00833. No gene is listed for this step.

Further reactions
- Propanoyl-CoA <=> Propionyladenylate. Propionyladenylate + CoA <=> AMP + Propanoyl-CoA (R00926, EC 6.2.1.1, 6.2.1.17). Catalysed by acetyl-CoA synthetase: 123525885; propionyl-CoA synthetase: 123536581.
- Propionyladenylate <=> Propanoate. ATP + Propanoate <=> Diphosphate + Propionyladenylate (R01354, EC 6.2.1.1, 6.2.1.17). Catalysed by acetyl-CoA synthetase: 123525885; propionyl-CoA synthetase: 123536581.
- Thiamin diphosphate + 2-Oxobutanoate => 2-(alpha-Hydroxypropyl)thiamine diphosphate. 2-Oxobutanoate + Thiamin diphosphate <=> 2-(alpha-Hydroxypropyl)thiamine diphosphate + CO2 (R10996, EC 1.2.4.4). Catalysed by 2-oxoisovalerate dehydrogenase E1 component subunit alpha: 123534195; 2-oxoisovalerate dehydrogenase E1 component subunit beta: 123552415.
- 2-(alpha-Hydroxypropyl)thiamine diphosphate + Enzyme N6-(lipoyl)lysine <=> Enzyme N6-(S-propyldihydrolipoyl)lysine + Thiamin diphosphate (R10997, EC 1.2.4.4). Catalysed by 2-oxoisovalerate dehydrogenase E1 component subunit alpha: 123534195; 2-oxoisovalerate dehydrogenase E1 component subunit beta: 123552415.
- Enzyme N6-(S-propyldihydrolipoyl)lysine => Enzyme N6-(dihydrolipoyl)lysine + Propanoyl-CoA. Propanoyl-CoA + Enzyme N6-(dihydrolipoyl)lysine <=> CoA + Enzyme N6-(S-propyldihydrolipoyl)lysine (R10998, EC 2.3.1.168). Catalysed by 2-oxoisovalerate dehydrogenase E2 component (dihydrolipoyl transacylase): 123525464.
- Enzyme N6-(dihydrolipoyl)lysine => Enzyme N6-(lipoyl)lysine. Enzyme N6-(dihydrolipoyl)lysine + NAD+ <=> Enzyme N6-(lipoyl)lysine + NADH + H+ (R07618, EC 1.8.1.4). Catalysed by dihydrolipoyl dehydrogenase: 128547958.
- beta-Alanine <=> 3-Oxopropanoate. beta-Alanine + 2-Oxoglutarate <=> 3-Oxopropanoate + L-Glutamate (R00908, EC 2.6.1.19). Catalysed by 4-aminobutyrate aminotransferase / (S)-3-amino-2-methylpropionate transaminase: 123564242, 123564243.
- Acetyl-CoA => Malonyl-CoA. ATP + Acetyl-CoA + HCO3- <=> ADP + Orthophosphate + Malonyl-CoA (R00742, EC 6.4.1.2). Catalysed by acetyl-CoA carboxylase / biotin carboxylase 1: 123552468.
- Malonyl-CoA => Acetyl-CoA. Malonyl-CoA <=> Acetyl-CoA + CO2 (R00233, EC 4.1.1.9). Catalysed by malonyl-CoA decarboxylase: 123552524.
- (S)-Methylmalonyl-CoA => Propanoyl-CoA. (S)-Methylmalonyl-CoA <=> Propanoyl-CoA + CO2 (R00923, EC 4.1.1.-). Catalysed by ethylmalonyl-CoA/methylmalonyl-CoA decarboxylase: 123525273.
- (S)-Methylmalonate semialdehyde => Propanoyl-CoA. (S)-Methylmalonate semialdehyde + CoA + NAD+ <=> Propanoyl-CoA + CO2 + NADH + H+ (R00935, EC 1.2.1.27). Catalysed by malonate-semialdehyde dehydrogenase (acetylating) / methylmalonate-semialdehyde dehydrogenase: 123539975.
- Succinate <=> Succinyl-CoA. GTP + Succinate + CoA <=> GDP + Orthophosphate + Succinyl-CoA (R00432, EC 6.2.1.4). Catalysed by succinyl-CoA synthetase alpha subunit: 123547248; succinyl-CoA synthetase beta subunit: 123528534, 123555067.

Name of this pathway: Propanoate metabolism - Mercenaria mercenaria (northern quahog)
KEGG pathway mmer00640
Class: Metabolism > Carbohydrate metabolism
